Cysteine Metabolism in Dethiosulfovibrio salsuginis USBA 82
Subsystem of EMBL GEMs Dethiosulfovibrio salsuginis USBA 82, a genome-scale metabolic model of Dethiosulfovibrio salsuginis USBA 82. It holds 13 reactions and 12 genes.
The model file names no subsystems; reactions are grouped by the subsystem or pathway that their identifiers have in BiGG, VMH, KEGG or MetaCyc, so a group may be only a fragment of its pathway.

reaction | equation | compartment | EC | gene rule | PMID
Alanyl aminopeptidase (cys-gly) | Cys-Gly + H2O => L-Cysteine + Glycine | cytosol | 3.4.13.18 | WP_085544208.1 or WP_085544278.1 or WP_085545269.1 | -
Cysteine synthase  Thiosulfate | O-Acetyl-L-serine + Reduced thioredoxin + Thiosulfate <=> Acetate + L-Cysteine + H+ + Sulfite + Oxidized thioredoxin | cytosol | 2.5.1.47, 2.5.1.49, 4.2.99.8 | WP_085544233.1 | -
Cysteine Desulfhydrase | L-Cysteine + H2O => Hydrogen sulfide + Ammonium + Pyruvate | cytosol | 4.4.1.8 | WP_085544193.1 | -
Cysteine synthase | O-Acetyl-L-serine + Hydrogen sulfide => Acetate + L-Cysteine + H+ | cytosol | 2.5.1.65 | WP_085544233.1 | -
Cysteine desulfurase | L-Cysteine => L-Alanine + Sulfur | cytosol | - | WP_085545269.1 | -
Cysteine synthase | O-Acetyl-L-serine + Hydrogen sulfide => Acetate + L-Cysteine | cytosol | 2.5.1.47, 2.5.1.65 | WP_085544233.1 | -
Sulfate adenyltransferase | ATP + GTP + H2O + Sulfate => Adenosine 5'-phosphosulfate + GDP + Phosphate + Diphosphate | cytosol | 2.7.7.4 | WP_085544296.1 | -
Adenylyl-sulfate kinase | Adenosine 5'-phosphosulfate + ATP => ADP + H+ + 3'-Phosphoadenylyl sulfate | cytosol | 2.7.1.25 | WP_085544314.1 | -
Phosphoadenylyl-sulfate reductase (thioredoxin) | 3'-Phosphoadenylyl sulfate + Reduced thioredoxin => 2 H+ + Adenosine 3',5'-bisphosphate + Sulfite + Oxidized thioredoxin | cytosol | 1.8.4.8 | WP_085545588.1 | -
3',5'-bisphosphate nucleotidase | H2O + Adenosine 3',5'-bisphosphate => AMP + Phosphate | cytosol | 3.1.3.7 | WP_085543587.1 | -
Phosphoadenylyl-sulfate reductase (glutaredoxin) | Glutaredoxin (reduced) + 3'-Phosphoadenylyl sulfate => Glutaredoxin (oxidized) + 2 H+ + Adenosine 3',5'-bisphosphate + Sulfite | cytosol | 1.8.4.8 | WP_085545687.1 | -
Serine O-acetyltransferase | Acetyl-CoA + L-Serine <=> O-Acetyl-L-serine + CoA | cytosol | 2.3.1.30 | WP_085544234.1 | -
O-acetyl-L-serine sulfhydrylase | O-Acetyl-L-serine + Thiosulfate => Acetate + S-Sulfo-L-cysteine | cytosol | 2.5.1.47 | WP_085544233.1 or WP_085545025.1 | -

Genes: WP_085544314.1, WP_085544233.1, WP_085544208.1, WP_085544278.1, WP_085545269.1, WP_085543587.1, WP_085544193.1, WP_085545588.1, WP_085545687.1, WP_085544296.1, WP_085544234.1, WP_085545025.1